Organism: Methylomonas denitrificans. Proteins placed by automatic annotation (unreviewed entries).

Member: glycerol-3-phosphate dehydrogenase [NAD(P)(+)] (EC 1.1.1.94); glycerol-3-phosphate dehydrogenase (NAD(+)) (EC 1.1.1.8). Genes: gpsA (JT25_012300, A0A126T591)
  sn-glycerol 3-phosphate + NAD(+) = dihydroxyacetone phosphate + NADH + H(+) [RHEA:11092]
  sn-glycerol 3-phosphate + NADP(+) = dihydroxyacetone phosphate + NADPH + H(+) [RHEA:11096]

Pathway: glycerophospholipid metabolism (membrane lipid metabolism) in Methylomonas denitrificans.
